EMBL GEMs Fulvivirga imtechensis AK7: Transport, Outer Membrane
Organism: Fulvivirga imtechensis AK7
18 reactions and 9 genes.
The model file names no subsystems; reactions are grouped by the subsystem or pathway that their identifiers have in BiGG, VMH, KEGG or MetaCyc, so a group may be only a fragment of its pathway.

1. 1,4-alpha-D-glucan transport via diffusion (extracellular to periplasm) irreversible (14GLUCANtexi), EC 2.4.1.161
   1,4-alpha-D-glucan [extracellular space] → 1,4-alpha-D-glucan [periplasm]

2. Aerobactin secretion (to extracellular) (ARBTNtex)
   Aerobactin minus Fe3 [periplasm] + H+ [periplasm] → H+ [cytosol] + Aerobactin minus Fe3 [extracellular space]

3. Aerobactin transport via ton system (extracellular) (ARBTNtonex)
   Aerobactin [extracellular space] + H+ [periplasm] → H+ [cytosol] + Aerobactin [periplasm]

4. Arsenate transporter (extracellular to periplasm) (ASO4tex)
   Arsenate [extracellular space] ⇌ Arsenate [periplasm]
   Genes: WP_009582686.1 or WP_009583709.1

5. CHOLS LPAREN ex RPAREN (CHOLS_ex)
   Choline sulfate [extracellular space] ⇌ Choline sulfate [periplasm]
   Genes: WP_009581500.1

6. Cromate transport via diffusion (extracellular to periplasm) (CRO4tex)
   Chromate [extracellular space] ⇌ Chromate [periplasm]
   Genes: WP_009582686.1 or WP_009583709.1

7. Fe-enterobactin transport via ton system (extracellular) (FEENTERtonex)
   Fe-enterobactin [extracellular space] + H+ [periplasm] → H+ [cytosol] + Fe-enterobactin [periplasm]

8. Guanine transport via diffusion (extracellular to periplasm) (GUAtex)
   Guanine [extracellular space] ⇌ Guanine [periplasm]
   Genes: WP_009582686.1 or WP_009583709.1

9. 4-hydroxyphenylacetate transport via diffusion (extracellular to periplasm) (HPAtex)
   4-Hydroxyphenylacetate [extracellular space] ⇌ 4-Hydroxyphenylacetate [periplasm]
   Genes: WP_009577557.1

10. Isobutyrate transport via diffusion (extracellular to periplasm) (IBTtex)
   Isobutyrate [extracellular space] ⇌ Isobutyrate [periplasm]
   Genes: WP_009582686.1 or WP_009583709.1

11. KDO(2)-lipid IV A transport via vector (periplasm to extracellular) (K2L4Atex)
   KDO(2)-lipid IV(A) [periplasm] → KDO(2)-lipid IV(A) [extracellular space]

12. Oxalate:Formate antiporter (extracellular to periplasm) (OXFOtex)
   Oxalate [extracellular space] ⇌ Oxalate [periplasm]
   Genes: WP_009582686.1 or WP_009583709.1

13. Salmochelin S4 Fe III transport via ton system extracellular (SALCHS4FEtonex)
   H+ [periplasm] + Salmochelin-S4-Fe-III [extracellular space] → H+ [cytosol] + Salmochelin-S4-Fe-III [periplasm]

14. Toluene  outer membrane porin transport (TOLtex)
   Toluene [extracellular space] ⇌ Toluene [periplasm]
   Genes: WP_009582686.1 or WP_009583709.1 or WP_083867411.1

15. Novobiocin transport via diffusion (extracellular to periplasm) (NOVBCNtex)
   Novobiocin [extracellular space] ⇌ Novobiocin [periplasm]
   Genes: none (spontaneous)

16. Novobiocin transport via TolC system (NOVBCNtpp)
   H+ [periplasm] + Novobiocin [periplasm] → H+ [cytosol] + Novobiocin [extracellular space]
   Genes: (WP_009581293.1 and WP_009581294.1 and WP_009581497.1) or (WP_009581293.1 and WP_009581497.1 and WP_040495582.1)

17. Rifampin transport via diffusion (extracellular to periplasm) (RFAMPtex)
   Rifampin [extracellular space] ⇌ Rifampin [periplasm]
   Genes: none (spontaneous)

18. Rifampin transport via TolC system (RFAMPtpp)
   H+ [periplasm] + Rifampin [periplasm] → H+ [cytosol] + Rifampin [extracellular space]
   Genes: (WP_009581293.1 and WP_009581294.1 and WP_009581497.1) or (WP_009581293.1 and WP_009581497.1 and WP_040495582.1)

Genes: WP_009582686.1, WP_009583709.1, WP_009581500.1, WP_009577557.1, WP_009581293.1, WP_009581294.1, WP_009581497.1, WP_040495582.1, WP_083867411.1